Pathway: Inositol phosphate metabolism - Thermodesulfatator indicus
KEGG pathway tid00562
Organism: Thermodesulfatator indicus (Prokaryotes > Bacteria > Thermodesulfobacteriota > Thermodesulfatator)
The steps and any description are KEGG's general ones. This genome's genes are matched to them by orthology.
Class: Metabolism > Carbohydrate metabolism

[Reactions]
* 1D-myo-Inositol 3-phosphate => myo-Inositol. 1D-myo-Inositol 3-phosphate + H2O <=> myo-Inositol + Orthophosphate (R01187, EC 3.1.3.25). Catalysed by myo-inositol-1(or 4)-monophosphatase: Thein_1318.
* Inositol 1-phosphate => myo-Inositol. Inositol 1-phosphate + H2O <=> myo-Inositol + Orthophosphate (R01185, EC 3.1.3.25). Catalysed by myo-inositol-1(or 4)-monophosphatase: Thein_1318.
* Glycerone phosphate => D-Glyceraldehyde 3-phosphate. D-Glyceraldehyde 3-phosphate <=> Glycerone phosphate (R01015, EC 5.3.1.1). Catalysed by triosephosphate isomerase (TIM): Thein_1412.
* 1D-myo-Inositol 3-phosphate => CDP-1L-myo-inositol. CTP + 1D-myo-Inositol 3-phosphate <=> Diphosphate + CDP-1L-myo-inositol (R09669, EC 2.7.7.74). Catalysed by 1L-myo-inositol 1-phosphate cytidylyltransferase / CDP-L-myo-inositol myo-inositolphosphotransferase: Thein_0126.
* CDP-1L-myo-inositol + 1D-myo-Inositol 3-phosphate => Bis(1L-myo-inositol)-3,1'-phosphate 1-phosphate. CDP-1L-myo-inositol + 1D-myo-Inositol 3-phosphate <=> CMP + Bis(1L-myo-inositol)-3,1'-phosphate 1-phosphate (R09670, EC 2.7.8.34). Catalysed by 1L-myo-inositol 1-phosphate cytidylyltransferase / CDP-L-myo-inositol myo-inositolphosphotransferase: Thein_0126.
* myo-Inositol 4-phosphate => myo-Inositol. myo-Inositol 4-phosphate + H2O <=> myo-Inositol + Orthophosphate (R01186, EC 3.1.3.25). Catalysed by myo-inositol-1(or 4)-monophosphatase: Thein_1318.
* D-Glucose 6-phosphate <=> 1D-myo-Inositol 3-phosphate (R07324, EC 5.5.1.4). Catalysed by myo-inositol-1-phosphate synthase: Thein_0754.
